Translation factors in Georgenia faecalis ZLJ0423

Genome GCF_003710105.1 (Actinomycetota); 11 of 21 orthologous groups present.

- TufA, Translation elongation factor EF-Tu, a GTPase (COG0050): EBO36_RS12565 (WP_122824928.1, 397 aa)
- Pth, Peptidyl-tRNA hydrolase (COG0193; EC 3.1.1.29): EBO36_RS02615 (WP_122823247.1, 201 aa)
- PrfA, Protein chain release factor RF1 (COG0216): EBO36_RS03590 (WP_122823402.1, 363 aa)
- Efp, Translation elongation factor P (EF-P)/translation initiation factor 5A (eIF-5A) (COG0231): EBO36_RS07905 (WP_122824134.1, 187 aa)
- Tsf, Translation elongation factor EF-Ts (COG0264): EBO36_RS10385 (WP_122824556.1, 281 aa)
- InfC, Translation initiation factor IF-3 (COG0290): EBO36_RS09870 (WP_206515478.1, 198 aa)
- InfA, Translation initiation factor IF-1 (COG0361): EBO36_RS12425 (WP_122824901.1, 73 aa)
- FusA, Translation elongation factor EF-G, a GTPase (COG0480): EBO36_RS12570 (WP_122824929.1, 700 aa)
- InfB, Translation initiation factor IF-2, a GTPase (COG0532): EBO36_RS10305 (WP_122824541.1, 988 aa)
- PrfB, Protein chain release factor PrfB (COG1186): EBO36_RS02210 (WP_122823182.1, 141 aa), EBO36_RS11275 (WP_122824705.1, 368 aa)
- eRF1, Peptide chain release factor 1 (eRF1) (COG1503): EBO36_RS10675 (WP_122825618.1, 397 aa)
Not found in this genome: SUI1 (COG0023), SUI2 (COG1093), GCD2 (COG1184), GCD7 (COG1601), TIF6 (COG1976), EFB1 (COG2092), SelB (COG3276), PrfC (COG4108), TEF1 (COG5256), GCD11 (COG5257)
